Organism: Alcanivorax borkumensis SK2. Proteins placed by automatic annotation (unreviewed entries).

Sub-pathway: lipid IV(A) from (3R)-3-hydroxytetradecanoyl-[acyl-carrier-protein] and UDP-N-acetyl-alpha-D-glucosamine
Step 1 of 6: acyl-[acyl-carrier-protein]--UDP-N-acetylglucosamine O-acyltransferase (EC 2.3.1.129). Genes: lpxA (ABO_1155, Q0VQE5)
  a (3R)-hydroxyacyl-[ACP] + UDP-N-acetyl-alpha-D-glucosamine = a UDP-3-O-[(3R)-3-hydroxyacyl]-N-acetyl-alpha-D-glucosamine + holo-[ACP] [RHEA:67812]
Step 4 of 6: UDP-2,3-diacylglucosamine diphosphatase (EC 3.6.1.54). Genes: lpxH (ABO_1204, Q0VQ96)
  UDP-2-N,3-O-bis[(3R)-3-hydroxytetradecanoyl]-alpha-D-glucosamine + H2O = 2-N,3-O-bis[(3R)-3-hydroxytetradecanoyl]-alpha-D-glucosaminyl 1-phosphate + UMP + 2 H(+) [RHEA:25213]

Pathway: lipid IV(A) biosynthesis (glycolipid biosynthesis) in Alcanivorax borkumensis SK2.
